GMP biosynthesis in Thauera aminoaromatica

Class: Purine metabolism. Proteins placed by automatic annotation (unreviewed entries).

Sub-pathway: GMP from XMP (L-Gln route)
Step 1 of 1: GMP synthase (glutamine-hydrolyzing) (EC 6.3.5.2). Genes: guaA (Tmz1t_2622, C4K9Z8)
  XMP + L-glutamine + ATP + H2O = GMP + L-glutamate + AMP + diphosphate + 2 H(+) [RHEA:11680]
